MapMan bin: Amino acid metabolism > biosynthesis > shikimate family > tryptophan > tryptophan synthase heterodimer > subunit beta
Species: Salvia bowleyana
Database: MapMan bin assignment (PLAZA 5.0)
Identifier: 4.1.5.3.5.2
Parent bin: Amino acid metabolism > biosynthesis > shikimate family > tryptophan > tryptophan synthase heterodimer

Genes assigned to this bin (1):
- SalBow7G0214
